EMBL GEMs Thermophagus xiamenensis HS1: Exchange and demand reactions
Organism: Thermophagus xiamenensis HS1
138 reactions.

Boundary reactions, extracellular space, both ways: (S)-Propane-1,2-diol; D-Glucose; H2O; H+; L-Leucine; 3-Methylbutanoic acid; 3-Oxoadipate; L-Alanine; Chloride; 5-Methylthio-D-ribose; L-Arabinose; Alpha-L-Arabinan (3 subunits); 4-Aminobutanoate; Acetaldehyde; N-Acetyl-D-glucosamine; Acetate; Choline; Phosphate; Adenosine; Ammonium; Adenine; L-Malate; D-Alanyl-D-alanine; L-Asparagine; L-Cysteine; D-Alanine; L-Glutamine; Glycine; L-Threonine; Allantoin; Cys-Gly; Maltotriose; Fe3+; L-Aspartate; Potassium; L-Proline; Methanol; Butyrate (n-C4:0); Benzoate; Calcium; Choline sulfate; Citrate; Magnesium; Mn2+; Co2+; Zinc; Succinate; Formate; Oxalate; CO2; Cu2+; Hydrogen cyanide; O2; L-Glutamate; Cytidine; Deoxyadenosine; Decanoate (n-C10:0); Deoxycytidine; D-Serine; Deoxyuridine; Ethanolamine; Ethanol; H2; Fe2+; L-Fucose; D-Galactose; Galactomannan(n=4 repeat units mannose, alpha-1,4 man); Galactomannan (n=600 repeat units mannose, alpha-1,4 man); Galactomannan(n=6 repeat units mannose, alpha-1,4 man); Galactitol; Reduced glutathione; D-Gluconate; D-Glucuronate; Beta-1,3/1,4-glucan (Barley, n=6, Glc beta1->3,4 Glc); Beta-1,3/1,4-glucan (Barley, n=4, Glc beta1->3,4 Glc); Glycine betaine; Glycolate; Glycerol; Oxidized glutathione; Hydrogen peroxide; Guanine; Hydrogen sulfide; Protoheme; L-Histidine; Hypoxanthine; Hexanoate (n-C6:0); Isobutyrate; L-Isoleucine; Myo-Inositol; KDO(2)-lipid IV(A); Alpha L Arabinan; Lactose; L-alanine-D-glutamate; L-alanine-L-glutamate; KDO(2)-lipid (A); L-Lactate; Laminaribiose; Laminarin (n=30 repeat units, beta -1,3 glc); L-Lyxose; Mannotetraose; Melibiose; Methanesulfonate; Nitrous oxide; NMN; Nitrite; Nitrate; Nitric oxide; Uridine; Undecaprenyl diphosphate galactose-rhamnose-mannose-abequose-acetyl; Octanoate (n-C8:0); Propionate (n-C3:0); L-Prolinylglycine; Pyridoxine; Pyruvate; Sulfate; L-Valine; Spermidine; Thiocyanate; L-Rhamnose; D-Sorbitol; Sulfite; Sulfur; Thymidine; Trimethylamine; Trimethylamine N-oxide; Toluene; Thiosulfate; Uracil; Xylan (12 backbone units, 3 glcur side chain); Xylan (4 backbone units, 1 glcur side chain); Xylan (8 backbone units, 2 glcur side chain); Xylotriose; D-Xylose; Xylobiose.
Boundary reactions, cytosol, leaves the system: 4-Hydroxy-benzyl alcohol; 5'-deoxyribose; Lipoate (protein bound); Siroheme.